Organism: Nelumbo nucifera

Inferred computationally, by protein orthology, from the curated rice pathway; names of forms and residue numbers follow that pathway's proteins.

Steps, following the curated links (steps without a link are placed after those that make their inputs):

Step 1: (mannosyl)8-(N-acetylglucosaminyl)2-diphosphodolichol+dolichyl beta-D-mannosyl phosphate->(mannosyl)9-(N-acetylglucosaminyl)2-diphosphodolichol+dolichyl-phosphate
Inputs: (mannosyl)8-(N-acetylglucosaminyl)2-diphosphodolichol + dolichyl beta-D-mannosyl phosphate
Outputs: (mannosyl)9-(N-acetylglucosaminyl)2-diphosphodolichol + dolichyl-phosphate
Takes place in: cytosol
Catalysed by: Mannosyltransferase II
Where:
  Mannosyltransferase II = any of NNU_12033-RA, NNU_20790-RA
Next: step 2

Step 2: (mannosyl)9-(N-acetylglucosaminyl)2-diphosphodolichol+dolichyl beta-D-glucosyl phosphate->glucosyl-(mannosyl)9-(N-acetylglucosaminyl)2-diphosphodolichol+dolichyl-phosphate
Inputs: (mannosyl)9-(N-acetylglucosaminyl)2-diphosphodolichol + DbGP
Outputs: glucosyl-(mannosyl)9-(N-acetylglucosaminyl)2-diphosphodolichol + dolichyl-phosphate
Takes place in: cytosol
Catalysed by: Homologues of CSLA6 - cellulose synthase-like family A; mannan synthase (LOC_OS02G51060.1)
Where:
  DbGP = dolichyl beta-D-glucosyl phosphate
  Homologues of CSLA6 - cellulose synthase-like family A; mannan synthase (LOC_OS02G51060.1) = any of NNU_25731-RA, NNU_01080-RA, NNU_07071-RA, NNU_17505-RA, NNU_20821-RA, NNU_13825-RA, NNU_20982-RA
Next: step 3

Step 3: glucosyl-(mannosyl)9-(N-acetylglucosaminyl)2-diphosphodolichol+dolichyl beta-D-glucosyl phosphate->(glucosyl)2(mannosyl)9-(N-acetylglucosaminyl)2-diphosphodolichol+dolichyl-phosphate
Inputs: glucosyl-(mannosyl)9-(N-acetylglucosaminyl)2-diphosphodolichol + DbGP
Outputs: (glucosyl)2(mannosyl)9-(N-acetylglucosaminyl)2-diphosphodolichol + dolichyl-phosphate
Takes place in: cytosol
Catalysed by: Homologues of CSLA6 - cellulose synthase-like family A; mannan synthase (LOC_OS02G51060.1)

Step 4: mannosyl-(N-acetylglucosaminyl)2-diphosphodolichol+GDP-D-mannose->(mannosyl)2-(N-acetylglucosaminyl)2-diphosphodolichol+GDP
Inputs: mannosyl-(N-acetylglucosaminyl)2-diphosphodolichol + GDP-Man
Outputs: (mannosyl)2-(N-acetylglucosaminyl)2-diphosphodolichol + GDP
Takes place in: cytosol
Catalysed by: Mannosyltransferase II, GDP-Man:Man(1)GlcNAc(2)-PP-Dol alpha-1,3-mannosyltransferase activity (EC 2.4.1.132)
Where:
  GDP-Man = GDP-alpha-D-mannose(2-)
Next: step 5

Step 5: (mannosyl)2-(N-acetylglucosaminyl)2-diphosphodolichol+GDP-D-mannose->(mannosyl)3-(N-acetylglucosaminyl)2-diphosphodolichol+GDP
Inputs: (mannosyl)2-(N-acetylglucosaminyl)2-diphosphodolichol + GDP-Man
Outputs: (mannosyl)3-(N-acetylglucosaminyl)2-diphosphodolichol + GDP
Takes place in: cytosol
Catalysed by: Mannosyltransferase II

Step 6: (mannosyl)6-(N-acetylglucosaminyl)2-diphosphodolichol+dolichyl beta-D-mannosyl phosphate->(mannosyl)7-(N-acetylglucosaminyl)2-diphosphodolichol+dolichyl-phosphate
Inputs: (mannosyl)6-(N-acetylglucosaminyl)2-diphosphodolichol + dolichyl beta-D-mannosyl phosphate
Outputs: (mannosyl)7-(N-acetylglucosaminyl)2-diphosphodolichol + dolichyl-phosphate
Takes place in: cytosol
Catalysed by: Mannosyltransferase II

Step 7: UDP-N-acetylglucosamine--dolichyl-phosphate N-acetylglucosaminephosphotransferase
Inputs: dolichyl-phosphate + UDP-GlcNAc
Outputs: N-acetylglucosaminyl-diphosphodolichol + UMP
Takes place in: cytosol
Catalysed by: NNU_25391-RA, UDP-N-acetylglucosamine-dolichyl-phosphate N-acetylglucosaminephosphotransferase activity (EC 2.7.8.15)
Where:
  UDP-GlcNAc = UDP-N-acetyl-alpha-D-glucosamine(2-)
  UMP = uridine 5'-monophosphate(2-)

Genes (10): NNU_01080-RA, NNU_07071-RA, NNU_12033-RA, NNU_13825-RA, NNU_17505-RA, NNU_20790-RA, NNU_20821-RA, NNU_20982-RA, NNU_25391-RA, NNU_25731-RA

Name of the pathway: Dolichyl-diphosphooligosaccharide biosynthesis
Plant Reactome R-NNU-1119573; GO: oligosaccharide biosynthetic process (GO:0009312)

Parent pathway: Carbohydrate metabolism